Pathway: Hematopoietic cell lineage - Nomascus leucogenys (northern white-cheeked gibbon)
KEGG pathway nle04640
Organism: Nomascus leucogenys (northern white-cheeked gibbon) (Eukaryotes > Animals > Mammals > Primates)
Derived from the reference map by orthology, which does not show that the pathway is active here.
Class: Organismal Systems > Immune system

Blood-cell development progresses from a hematopoietic stem cell (HSC), which can undergo either self-renewal or differentiation into a multilineage committed progenitor cell: a common lymphoid progenitor (CLP) or a common myeloid progenitor (CMP). A CLP gives rise to the lymphoid lineage of white blood cells or leukocytes-the natural killer (NK) cells and the T and B lymphocytes. A CMP gives rise to the myeloid lineage, which comprises the rest of the leukocytes, the erythrocytes (red blood cells), and the megakaryocytes that produce platelets important in blood clotting. Cells undergoing these differentiation process express a stage- and lineage-specific set of surface markers. Therefore cellular stages are identified by the specific expression patterns of these genes.

## Genes
- DNTT (100579985): DNA nucleotidylexotransferase isoform X1 [K00977; EC 2.7.7.31]
- CD38 (100606960): ADP-ribosyl cyclase/cyclic ADP-ribose hydrolase 1 [K01242; EC 3.2.2.6, 2.4.99.20]
- MME (100587997): neprilysin isoform X1 [K01389; EC 3.4.24.11]
- TNF (100583968): tumor necrosis factor [K03156]
- CD55 (100586537): complement decay-accelerating factor isoform X3 [K04006]
- CD59 (100579645): CD59 glycoprotein [K04008]
- CR1 (100587880): LOW QUALITY PROTEIN: complement receptor type 1 [K04011]
- CR2 (100587321): complement receptor type 2 isoform X2 [K04012]
- IL1A (100587009): interleukin-1 alpha [K04383]
- IL1R1 (100586658): interleukin-1 receptor type 1 [K04386]
- IL1R2 (100586097): interleukin-1 receptor type 2 [K04387]
- CD14 (100605324): monocyte differentiation antigen CD14 [K04391]
- IL1B (100587357): interleukin-1 beta [K04519]
- IL3 (100593178): interleukin-3 [K04736]
- IL6R (100604063): interleukin-6 receptor subunit alpha isoform X1 [K05055]
- IL11RA (100580609): interleukin 11 receptor alpha [K05056]
- 115830375: interleukin 11 receptor alpha [K05056]
- CSF3R (100594510): granulocyte colony-stimulating factor receptor isoform X2 [K05061]
- 100596513: granulocyte-macrophage colony-stimulating factor receptor subunit alpha-like [K05066]
- 100602399: LOW QUALITY PROTEIN: granulocyte-macrophage colony-stimulating factor receptor subunit alpha-like [K05066]
- 100605652: granulocyte-macrophage colony-stimulating factor receptor subunit alpha isoform X1 [K05066]
- 115834049: granulocyte-macrophage colony-stimulating factor receptor subunit alpha-like [K05066]
- 115834378: granulocyte-macrophage colony-stimulating factor receptor subunit alpha-like [K05066]
- IL5RA (100584044): interleukin-5 receptor subunit alpha isoform X5 [K05067]
- IL2RA (100582107): interleukin-2 receptor subunit alpha isoform X1 [K05068]
- IL4R (100606206): interleukin-4 receptor subunit alpha isoform X1 [K05071]
- IL7R (100583768): interleukin-7 receptor subunit alpha [K05072]
- IL9R (100582570): interleukin-9 receptor isoform X2 [K05073]
- 115830471: LOW QUALITY PROTEIN: interleukin-9 receptor-like [K05073]
- EPOR (100593505): erythropoietin receptor [K05079]
- CSF1R (100598906): macrophage colony-stimulating factor 1 receptor isoform X1 [K05090; EC 2.7.10.1]
- KIT (100603893): mast/stem cell growth factor receptor Kit isoform X3 [K05091; EC 2.7.10.1]
- FLT3 (100589184): receptor-type tyrosine-protein kinase FLT3 isoform X1 [K05092; EC 2.7.10.1]
- IL6 (100586527): interleukin-6 isoform X2 [K05405]
- IL11 (100587007): interleukin 11 [K05417]
- CSF3 (100582005): granulocyte colony-stimulating factor isoform X1 [K05423]
- CSF2 (100593532): granulocyte-macrophage colony-stimulating factor [K05427]
- IL5 (100597846): interleukin 5 [K05428]
- IL4 (100597165): interleukin 4 [K05430]
- IL7 (100606680): interleukin 7 [K05431]
- EPO (100607433): erythropoietin isoform X1 [K05437]
- CSF1 (100590081): macrophage colony-stimulating factor 1 isoform X1 [K05453]
- KITLG (100587810): kit ligand [K05461]
- CD44 (100587652): CD44 antigen isoform X3 [K06256]
- CD36 (100597566): platelet glycoprotein 4 [K06259]
- GP5 (100606089): platelet glycoprotein V [K06260]
- GP1BA (100607555): platelet glycoprotein Ib alpha chain isoform X2 [K06261]
- GP1BB (100584242): LOW QUALITY PROTEIN: platelet glycoprotein Ib beta chain [K06262]
- GP9 (100589026): platelet glycoprotein IX [K06263]
- CD1D (100597833): antigen-presenting glycoprotein CD1d isoform X1 [K06448]
- CD1A (100598522): T-cell surface glycoprotein CD1a isoform X1 [K06448]
- CD1C (100598860): T-cell surface glycoprotein CD1c [K06448]
- CD1B (100599192): T-cell surface glycoprotein CD1b [K06448]
- CD1E (100599526): T-cell surface glycoprotein CD1e, membrane-associated isoform X1 [K06448]
- CD2 (100598578): T-cell surface antigen CD2 isoform X2 [K06449]
- CD3D (100603907): T-cell surface glycoprotein CD3 delta chain isoform X1 [K06450]
- CD3E (100582516): T-cell surface glycoprotein CD3 epsilon chain [K06451]
- CD3G (100582184): T-cell surface glycoprotein CD3 gamma chain isoform X1 [K06452]
- CD4 (100591806): T-cell surface glycoprotein CD4 isoform X2 [K06454]
- CD5 (100590674): T-cell surface glycoprotein CD5 [K06455]
- CD7 (100605491): T-cell antigen CD7 [K06457]
- CD8A (100587295): T-cell surface glycoprotein CD8 alpha chain isoform X1 [K06458]
- CD8B (100599814): T-cell surface glycoprotein CD8 beta chain isoform X1 [K06459]
- CD9 (100581085): CD9 antigen isoform X1 [K06460]
- ITGAM (100603969): integrin alpha-M [K06461]
- CD19 (100589922): B-lymphocyte antigen CD19 [K06465]
- MS4A1 (100588892): B-lymphocyte antigen CD20 isoform X1 [K06466]
- CD22 (100599553): B-cell receptor CD22 isoform X5 [K06467]
- FCER2 (101176309): low affinity immunoglobulin epsilon Fc receptor isoform X1 [K06468]
- 100600828: signal transducer CD24 [K06469]
- CD24 (115834441): signal transducer CD24 isoform X1 [K06469]
- 100592112: myeloid cell surface antigen CD33-like [K06473]
- 100592453: myeloid cell surface antigen CD33 isoform X3 [K06473]
- 100594483: myeloid cell surface antigen CD33-like [K06473]
- CD34 (100590112): hematopoietic progenitor cell antigen CD34 isoform X2 [K06474]
- CD37 (100596765): leukocyte antigen CD37 isoform X1 [K06475]
- ITGA2B (100601385): integrin alpha-IIb [K06476]
- ITGA1 (100587675): integrin alpha-1 [K06480]
- ITGA2 (100588661): integrin alpha-2 isoform X1 [K06481]
- ITGA3 (100596503): integrin alpha-3 isoform X1 [K06482]
- ITGA4 (100602993): integrin alpha-4 isoform X1 [K06483]
- ITGA5 (100606925): integrin alpha-5 [K06484]
- ITGA6 (100600735): integrin alpha-6 isoform X2 [K06485]
- ITGB3 (100593791): integrin beta-3 [K06493]
- FCGR1A (100591598): high affinity immunoglobulin gamma Fc receptor I isoform X1 [K06498]
- 100605411: transferrin receptor protein 1 [K06503]
- TFRC (101178200): transferrin receptor protein 1 [K06503]
- 115833935: transferrin receptor protein 1-like [K06503]
- 115833954: LOW QUALITY PROTEIN: transferrin receptor protein 1-like [K06503]
- GYPA (100604052): glycophorin-A isoform X1 [K06575]
- 100579397: HLA class II histocompatibility antigen, DP alpha 1 chain isoform X1 [K06752]
- 100581510: LOW QUALITY PROTEIN: HLA class II histocompatibility antigen, DRB1-3 chain-like [K06752]
- 100584042: HLA class II histocompatibility antigen, DRB1-1 beta chain-like [K06752]
- 100601771: HLA class II histocompatibility antigen, DR alpha chain [K06752]
- 100602317: HLA class II histocompatibility antigen, DQ beta 1 chain isoform X4 [K06752]
- 100602659: HLA class II histocompatibility antigen, DQ alpha 2 chain [K06752]
- 100602736: LOW QUALITY PROTEIN: HLA class II histocompatibility antigen, DRB1-4 beta chain [K06752]
- 100602990: HLA class II histocompatibility antigen, DQ alpha 1 chain [K06752]
- 100603340: HLA class II histocompatibility antigen, DQ beta 2 chain isoform X4 [K06752]
- 100603684: HLA class II histocompatibility antigen, DO beta chain [K06752]
- 100606472: HLA class II histocompatibility antigen, DM alpha chain isoform X1 [K06752]
- 100606816: HLA class II histocompatibility antigen, DM beta chain [K06752]
- 100607501: HLA class II histocompatibility antigen, DO alpha chain [K06752]
- 100607843: HLA class II histocompatibility antigen, DP beta 1 chain [K06752]
- THPO (100582097): thrombopoietin [K06854]
- 100592223: immunoglobulin heavy chain [K06856]
- ANPEP (100589629): aminopeptidase N [K11140; EC 3.4.11.2]
